Organism: Streptococcus thermophilus CBC-S77
Source: Streptococcus_thermophilus_CBC_S77_PGDB PathoLogic 1.0 (computationally predicted pathway/genome database)

Steps:
1. xanthosine + phosphate <=> xanthine + α-D-ribose-1-phosphate (EC 2.4.2.1)
   enzyme: Purine nucleoside phosphorylase DeoD-type, encoded by deoD_3 (NDNNOAAD_01265), deoD_2 (NDNNOAAD_00414), deoD_1 (NDNNOAAD_00247)
2. xanthine + 5-phospho-α-D-ribose 1-diphosphate => XMP + diphosphate (EC 2.4.2.22)
   enzyme: Xanthine phosphoribosyltransferase, encoded by xpt (NDNNOAAD_01064)

Genes (4): deoD_3, deoD_2, deoD_1, xpt

The pathway described above is: xanthine and xanthosine salvage

Identifier: SALVPURINE2-PWY
Pathway class: Purine Nucleotide Salvage
Linked pathways: XMP -> superpathway of guanosine nucleotides de novo biosynthesis II
Evidence: computational
